Organism: Paenibacillus kribbensis. Proteins placed by automatic annotation (unreviewed entries).

Member: glucose-6-phosphate isomerase (EC 5.3.1.9). Genes: pgi (B4V02_18505, A0A222WPQ1)
  alpha-D-glucose 6-phosphate = beta-D-fructose 6-phosphate [RHEA:11816]
Member: triose-phosphate isomerase (EC 5.3.1.1). Genes: tpiA (B4V02_24295, A0A222WUY2)
  D-glyceraldehyde 3-phosphate = dihydroxyacetone phosphate [RHEA:18585]
Member: L-serine ammonia-lyase (EC 4.3.1.17). Genes: B4V02_00445 (A0A222WH25), B4V02_23050 (A0A222WS80)
  L-serine = pyruvate + NH4(+) [RHEA:19169]

Pathway: gluconeogenesis (carbohydrate biosynthesis) in Paenibacillus kribbensis.
